MapMan bin: Lipid metabolism > fatty acid metabolism > fatty acid degradation > alpha-oxidation > alpha dioxygenase
Species: Solanum lycopersicum
Database: MapMan bin assignment (MapMan store resource 539)
Identifier: 5.1.9.4.1
Parent bin: Lipid metabolism > fatty acid metabolism > fatty acid degradation > alpha-oxidation

Genes assigned to this bin (4):
alpha-DOX2, LOC101246396, LOC543895, LOC543896
